Organism: Campylobacter armoricus. Proteins placed by automatic annotation (unreviewed entries).

Member: molybdopterin synthase (EC 2.8.1.12). Genes: moaE (CARM_0327, A0A7L5HM18)
  2 [molybdopterin-synthase sulfur-carrier protein]-C-terminal-Gly-aminoethanethioate + cyclic pyranopterin phosphate + H2O = molybdopterin + 2 [molybdopterin-synthase sulfur-carrier protein]-C-terminal Gly-Gly + 2 H(+) [RHEA:26333]
Member: molybdopterin molybdotransferase (EC 2.10.1.1). Genes: moeA1 (CARM_0326, A0A7L5HZH1), moeA2 (CARM_0808, A0A7L5I0T3)
  adenylyl-molybdopterin + molybdate = Mo-molybdopterin + AMP + H(+) [RHEA:35047]
Member: GTP 3',8-cyclase (EC 4.1.99.22). Genes: moaA (CARM_1459, A0A7L5HQJ0)
  GTP + AH2 + S-adenosyl-L-methionine = (8S)-3',8-cyclo-7,8-dihydroguanosine 5'-triphosphate + 5'-deoxyadenosine + L-methionine + A + H(+) [RHEA:49576]
Member: cyclic pyranopterin monophosphate synthase (EC 4.6.1.17). Genes: moaC (CARM_0111, A0A7L5HYW2)
  (8S)-3',8-cyclo-7,8-dihydroguanosine 5'-triphosphate = cyclic pyranopterin phosphate + diphosphate [RHEA:49580]

Pathway: molybdopterin biosynthesis (cofactor biosynthesis) in Campylobacter armoricus.
